L-histidine degradation into L-glutamate in Capsaspora owczarzaki ATCC 30864

Class: Amino-acid degradation. Proteins placed by automatic annotation (unreviewed entries).

Sub-pathway: N-formimidoyl-L-glutamate from L-histidine
Step 1 of 3: histidine ammonia-lyase (EC 4.3.1.3). Genes: CAOG_004296 (A0A0D2X315)
  L-histidine = trans-urocanate + NH4(+) [RHEA:21232]
Step 2 of 3: urocanate hydratase (EC 4.2.1.49). Genes: CAOG_001109 (A0A0D2WIK5)
  4-imidazolone-5-propanoate = trans-urocanate + H2O [RHEA:13101]
Step 3 of 3: imidazolonepropionase (EC 3.5.2.7). Genes: CAOG_005443 (A0A0D2WTC3)
  4-imidazolone-5-propanoate + H2O = N-formimidoyl-L-glutamate [RHEA:23660]
